# Amino sugar and nucleotide sugar metabolism - Spiroplasma culicicola
KEGG pathway scq00520
Organism: Spiroplasma culicicola (Prokaryotes > Bacteria > Mycoplasmatota > Spiroplasma)
Projected from a reference pathway through KEGG orthologs, so not all of it need apply to this organism.
Class: Metabolism > Glycan biosynthesis and metabolism

[UDP-Glc biosynthesis, Glc => UDP-Glc (module M00549, partly present)]
(1) alpha-D-Glucose => alpha-D-Glucose 6-phosphate. ATP + alpha-D-Glucose <=> ADP + alpha-D-Glucose 6-phosphate (R01786, EC 2.7.1.2). Catalysed by glucokinase: SCULI_v1c02130, glk1 (SCULI_v1c02510), glk2 (SCULI_v1c05430).
(2) alpha-D-Glucose 6-phosphate <=> D-Glucose 1-phosphate. D-Glucose 1-phosphate <=> alpha-D-Glucose 6-phosphate (R00959, EC 5.4.2.2). Catalysed by phosphoglucomutase: manB (SCULI_v1c03410).
(3) D-Glucose 1-phosphate <=> UDP-glucose. Reaction R00289. No gene is listed for this step.

[Further reactions]
D-Fructose 6-phosphate <=> D-Mannose 6-phosphate. D-Mannose 6-phosphate <=> D-Fructose 6-phosphate (R00772, EC 5.3.1.8). Catalysed by mannose-6-phosphate isomerase: manA (SCULI_v1c01050).
D-Glucosamine 6-phosphate => D-Fructose 6-phosphate. D-Glucosamine 6-phosphate + H2O <=> D-Fructose 6-phosphate + Ammonia (R00765, EC 3.5.99.6). Catalysed by glucosamine-6-phosphate deaminase: nagB1 (SCULI_v1c01970).
Chitin => N-Acetyl-D-glucosamine. Chitin + H2O <=> N-Acetyl-D-glucosamine + Chitin (R01206, EC 3.2.1.14). Catalysed by chitinase: SCULI_v1c07130, chiA (SCULI_v1c08220).
N-Acetyl-D-glucosamine 6-phosphate => D-Glucosamine 6-phosphate. N-Acetyl-D-glucosamine 6-phosphate + H2O <=> D-Glucosamine 6-phosphate + Acetate (R02059, EC 3.5.1.25). Catalysed by N-acetylglucosamine-6-phosphate deacetylase: nagA (SCULI_v1c05180).
N-Acetyl-D-glucosamine => N-Acetyl-D-glucosamine 6-phosphate. Protein N(pi)-phospho-L-histidine + N-Acetyl-D-glucosamine <=> Protein histidine + N-Acetyl-D-glucosamine 6-phosphate (R05199, EC 2.7.1.193). Catalysed by sugar PTS system EIIA component: crr (SCULI_v1c01230); N-acetylglucosamine PTS system EIICBA or EIICB component: nagE1 (SCULI_v1c02570), nagE2 (SCULI_v1c06820).
Chitin => Chitobiose. Chitin + H2O <=> Chitobiose + Chitin (R02334, EC 3.2.1.14). Catalysed by chitinase: SCULI_v1c07130, chiA.
N-Acetylmuramate => N-Acetylmuramic acid 6-phosphate. N-Acetylmuramate + Protein N(pi)-phospho-L-histidine <=> N-Acetylmuramic acid 6-phosphate + Protein histidine (R08559, EC 2.7.1.192). Catalysed by sugar PTS system EIIA component: crr.
alpha-D-Glucose 6-phosphate <=> beta-D-Fructose 6-phosphate (R02740, EC 5.3.1.9). Catalysed by glucose-6-phosphate isomerase: pgi (SCULI_v1c08020).
alpha-D-Glucose 6-phosphate <=> D-Fructose 6-phosphate (R13199, EC 5.3.1.9). Catalysed by glucose-6-phosphate isomerase: pgi.
D-Glucose => alpha-D-Glucose 6-phosphate. Protein N(pi)-phospho-L-histidine + D-Glucose <=> Protein histidine + alpha-D-Glucose 6-phosphate (R02738, EC 2.7.1.199). Catalysed by sugar PTS system EIIA component: crr; glucose PTS system EIICB or EIICBA component: ptsG1 (SCULI_v1c00890), ptsG2 (SCULI_v1c05240).

[Compounds on the reference map, across all species]
UDP-glucose; D-Glucose; UDP-N-acetyl-alpha-D-glucosamine; UDP-alpha-D-galactose; D-Fructose 6-phosphate; D-Fructose; GDP-mannose; D-Glucose 1-phosphate; N-Acetyl-D-glucosamine; D-Mannose; UDP-glucuronate; D-Xylose; UDP-D-xylose; D-Glucuronate; UDP-N-acetyl-D-galactosamine; D-Arabinose; L-Arabinose; alpha-D-Glucose; D-Mannose 6-phosphate; GDP-L-fucose; D-Glucosamine; D-Galacturonate; D-Glucosamine 6-phosphate; N-Acetyl-D-glucosamine 6-phosphate; GDP-glucose; alpha-D-Galactose 1-phosphate; Chitin; ADP-glucose; CDP-glucose; UDP-D-galacturonate; D-Mannose 1-phosphate; N-Acetyl-D-mannosamine; alpha-D-Glucose 6-phosphate; Pectin; Chitosan; dTDP-glucose; UDP-L-arabinose; GDP-D-mannuronate; alpha-D-Galactose; L-Fucose; UDP-N-acetylmuramate; N-Acetyl-D-galactosamine; UDP-N-acetyl-D-mannosamine; UDP-apiose; Chitobiose; D-Galactosamine; GDP-L-galactose; 1,4-beta-D-Xylan; Arabinan; N-Acetylmuramate; L-Fucose 1-phosphate; UDP-alpha-D-galactofuranose; alpha-D-Xylose 1-phosphate; beta-L-Arabinose 1-phosphate; 1-Phospho-alpha-D-galacturonate; N-Acetyl-D-mannosamine 6-phosphate; N-Acetyl-alpha-D-glucosamine 1-phosphate; UDP-N-acetyl-3-(1-carboxyvinyl)-D-glucosamine; D-Glucuronate 1-phosphate; D-Glucosaminide; alpha-D-Glucosamine 1-phosphate; N-Acetyl-D-galactosamine 6-phosphate; D-Galactosamine 6-phosphate; UDP-6-sulfoquinovose; GDP-L-gulose; alpha-D-Arabinopyranose 1-phosphate; N-Acetylmuramic acid 6-phosphate; GDP-D-arabinopyranose; N-Acetyl-alpha-D-galactosamine 1-phosphate; UDP-L-arabinofuranose; 1,6-Anhydro-N-acetyl-beta-muramate; N-Acetylmuramic acid alpha-1-phosphate; alpha-D-Galactosamine 1-phosphate

[Related pathways]
Glycolysis / Gluconeogenesis; Fructose and mannose metabolism; Galactose metabolism; Starch and sucrose metabolism; Streptomycin biosynthesis; Peptidoglycan biosynthesis
